NAD de novo biosynthesis III in Minicystis rosea
Subsystem of Minicystis-rosea (paromita98/RECONSTRUCTION-OF-GENOME-SCALE-METABOLIC-MODEL), a genome-scale metabolic model of Minicystis rosea. It holds 6 reactions and 2 genes.

1. ATP:nicotinamide-nucleotide adenylyltransferase, EC 2.7.7.18
   ATP + Nicotinamide ribonucleotide ⇌ NAD + PPi  (cytosol)

2. glycerone phosphate:iminosuccinate alkyltransferase (cyclizing), EC 2.5.1.72
   Iminoaspartate + Glycerone-phosphate → 2 H2O + Phosphate + Quinolinate  (cytosol)
   Genes: NZ_CP016211_1_12378730_12377765

3. Nicotinate-nucleotide:pyrophosphate phosphoribosyltransferase (carboxylating), EC 2.4.2.19
   H+ + PRPP + Quinolinate → CO2 + PPi + Nicotinate ribonucleotide  (cytosol)

4. ATP:nicotinamide-nucleotide adenylyltransferase, EC 2.7.7.18
   ATP + Nicotinate ribonucleotide ⇌ PPi + Deamido-NAD  (cytosol)

5. deamido-NAD+:ammonia ligase (AMP-forming), EC 6.3.5.1
   NH3 + ATP + Deamido-NAD → 2 H+ + NAD + AMP + PPi  (cytosol)
   Genes: NZ_CP016211_1_10761219_10762934

6. Deamido-NAD+:L-glutamine amido-ligase (AMP-forming), EC 6.3.5.1
   H2O + ATP + L-Glutamine + Deamido-NAD → 2 H+ + NAD + L-Glutamate + AMP + PPi  (cytosol)
   Genes: NZ_CP016211_1_10761219_10762934

Genes: NZ_CP016211_1_10761219_10762934, NZ_CP016211_1_12378730_12377765